Protein export - Acinetobacter vivianii
KEGG pathway aviv03060
Organism: Acinetobacter vivianii (Prokaryotes > Bacteria > other Gammaproteobacteria > Acinetobacter)
Projected from a reference pathway through KEGG orthologs, so not all of it need apply to this organism.
Class: Genetic Information Processing > Folding, sorting and degradation

[Genes]
* secY (LF296_02120): preprotein translocase subunit SecY [K03076]
* secE (LF296_17010): preprotein translocase subunit SecE [K03073]
* secG (LF296_16765): preprotein translocase subunit SecG [K03075]
* secD (LF296_15620): protein translocase subunit SecD [K03072]
* secF (LF296_15625): protein translocase subunit SecF [K03074]
* yajC (LF296_15615): preprotein translocase subunit YajC [K03210]
* yidC (LF296_18450): membrane protein insertase YidC [K03217]
* secA (LF296_15295): preprotein translocase subunit SecA [K03070; EC 7.4.2.8]
* secB (LF296_02755): protein-export chaperone SecB [K03071]
* ffh (LF296_04215): signal recognition particle protein [K03106; EC 3.6.5.4]
* ffs (LF296_06865): signal recognition particle sRNA small type [K01983]
* ftsY (LF296_09550): signal recognition particle-docking protein FtsY [K03110]
* tatA (LF296_02390): Sec-independent protein translocase subunit TatA [K03116]
* tatB (LF296_02385): Sec-independent protein translocase protein TatB [K03117]
* tatC (LF296_02380): twin-arginine translocase subunit TatC [K03118]
* lepB (LF296_06215): signal peptidase I [K03100; EC 3.4.21.89]
* lspA (LF296_18255): signal peptidase II [K03101; EC 3.4.23.36]
